# Protein modification > phosphorylation > protein serine/threonine phosphatase superfamily > PPP Fe-Zn-dependent phosphatase families > PP4-class phosphatase complex

Organism: Acer truncatum
Source: MapMan bin assignment (PLAZA 5.0)

Protein modification > phosphorylation > protein serine/threonine phosphatase superfamily > PPP Fe-Zn-dependent phosphatase families > PP4-class phosphatase complex > catalytic component PP4c (2):
Atru.chr2.3556, Atru.chr2.3537

Protein modification > phosphorylation > protein serine/threonine phosphatase superfamily > PPP Fe-Zn-dependent phosphatase families > PP4-class phosphatase complex > regulatory component PP4R2L (1):
- Atru.chr7.1119

Protein modification > phosphorylation > protein serine/threonine phosphatase superfamily > PPP Fe-Zn-dependent phosphatase families > PP4-class phosphatase complex > regulatory component PP4R3 (1):
Atru.chr4.2987

Identifier: 18.4.25.1.3
Parent bin: Protein modification > phosphorylation > protein serine/threonine phosphatase superfamily > PPP Fe-Zn-dependent phosphatase families
Child terms with annotated genes: Protein modification > phosphorylation > protein serine/threonine phosphatase superfamily > PPP Fe-Zn-dependent phosphatase families > PP4-class phosphatase complex > catalytic component PP4c (2); Protein modification > phosphorylation > protein serine/threonine phosphatase superfamily > PPP Fe-Zn-dependent phosphatase families > PP4-class phosphatase complex > regulatory component PP4R2L (1); Protein modification > phosphorylation > protein serine/threonine phosphatase superfamily > PPP Fe-Zn-dependent phosphatase families > PP4-class phosphatase complex > regulatory component PP4R3 (1)
